MapMan bin: Cellular respiration > oxidative phosphorylation > ATP synthase complex > peripheral MF1 subcomplex > subunit beta
Species: Spirodela polyrhiza
Database: MapMan bin assignment (MapMan store resource 545)
Identifier: 2.4.6.2.2
Parent bin: Cellular respiration > oxidative phosphorylation > ATP synthase complex > peripheral MF1 subcomplex

Genes assigned to this bin (3):
- spipo8g0060300
- spipo18g0029400
- spipo19g0025000
